Organism: Fodinibius sediminis. Proteins placed by automatic annotation (unreviewed entries).

Member: anhydro-N-acetylmuramic acid kinase (EC 2.7.1.170). Genes: anmK (SAMN06265218_105230, A0A521CDA2)
  1,6-anhydro-N-acetyl-beta-muramate + ATP + H2O = N-acetyl-D-muramate 6-phosphate + ADP + H(+) [RHEA:24952]

Pathway: peptidoglycan recycling (cell wall biogenesis) in Fodinibius sediminis.
